Fatty acid biosynthesis in Candidatus Mcinerneyibacterium aminivorans

Class: Lipid metabolism. Proteins placed by automatic annotation (unreviewed entries).

Member: beta-ketoacyl-[acyl-carrier-protein] synthase III (EC 2.3.1.180). Genes: fabH (FXF47_01555, A0A5D0MKH0)
  malonyl-[ACP] + acetyl-CoA + H(+) = 3-oxobutanoyl-[ACP] + CO2 + CoA [RHEA:12080]
Member: 3-oxoacyl-[acyl-carrier-protein] reductase (EC 1.1.1.100). Genes: fabG (FXF47_01565, A0A5D0ML41)
  a (3R)-hydroxyacyl-[ACP] + NADP(+) = a 3-oxoacyl-[ACP] + NADPH + H(+) [RHEA:17397]
Member: beta-ketoacyl-[acyl-carrier-protein] synthase I (EC 2.3.1.41); beta-ketoacyl-[acyl-carrier-protein] synthase II (EC 2.3.1.179). Genes: fabF (FXF47_01575, A0A5D0MK31)
  a fatty acyl-[ACP] + malonyl-[ACP] + H(+) = a 3-oxoacyl-[ACP] + holo-[ACP] + CO2 [RHEA:22836]
  (9Z)-hexadecenoyl-[ACP] + malonyl-[ACP] + H(+) = 3-oxo-(11Z)-octadecenoyl-[ACP] + holo-[ACP] + CO2 [RHEA:55040]
Other members. Genes: acpP (FXF47_01570, A0A5D0MHS8)
